Acarbose and validamycin biosynthesis - Chloroherpeton thalassium
KEGG pathway cts00525
Organism: Chloroherpeton thalassium (Prokaryotes > Bacteria > Chlorobiota > Chloroherpeton)
The steps and any description are KEGG's general ones. This genome's genes are matched to them by orthology.
Class: Metabolism > Biosynthesis of other secondary metabolites

Reactions:
D-Glucose 1-phosphate => dTDP-glucose. dTTP + D-Glucose 1-phosphate <=> Diphosphate + dTDP-glucose (R02328, EC 2.7.7.24). Catalysed by glucose-1-phosphate thymidylyltransferase: Ctha_2572, Ctha_2064.
dTDP-glucose => dTDP-4-oxo-6-deoxy-D-glucose. dTDP-glucose <=> dTDP-4-oxo-6-deoxy-D-glucose + H2O (R06513, EC 4.2.1.46). Catalysed by dTDP-glucose 4,6-dehydratase: Ctha_0448, Ctha_1789.

Compounds on the reference map, across all species:
D-Glucose 1-phosphate; dTDP-glucose; dTDP-4-amino-4,6-dideoxy-D-glucose; Acarbose; dTDP-4-oxo-6-deoxy-D-glucose; Validamycin A; 2-epi-5-epi-Valiolone; 2-epi-5-epi-Valiolone 7-phosphate; 5-epi-Valiolone 7-phosphate; 5-epi-Valiolone; 2-Keto-5-epi-valiolone; Valienone; Valienone 7-phosphate; Salbostatin; Cetoniacytone A; Validoxylamine A; alpha-D-Sedoheptulopyranose 7-phosphate; Acarbose 7IV-phosphate; 5-epi-Valiolol 7-phosphate; 1-epi-Valienol 7-phosphate; 1,7-Diphospho-1-epi-valienol; NDP-1-epi-valienol 7-phosphate; dTDP-acarviose-7-phosphate; 1-epi-Valienol 1-phosphate; NDP-1-epi-valienol; Salbostatin 6'-phosphate; Validamine 7-phosphate; Validone 7-phosphate; Validoxylamine A 7'-phosphate; 2-Amino-5-epi-valiolone; 2-Aminovalienone; Cetoniacytone B; Validamycin B; Valienol 1-phosphate; GDP-valienol; Valienol 7-phosphate

Related pathways:
Pentose phosphate pathway; Amino sugar and nucleotide sugar metabolism
